cGMP-PKG signaling pathway - Peromyscus maniculatus bairdii (prairie deer mouse)
KEGG pathway pmav04022
Organism: Peromyscus maniculatus bairdii (prairie deer mouse) (Eukaryotes > Animals > Mammals > Rodents)
Genes are placed on KEGG's reference pathway by orthology. The organism may not use every step.
Only part of this genome's gene assignments is listed here.
Class: Environmental Information Processing > Signal transduction

Cyclic GMP (cGMP) is the intracellular second messenger that mediates the action of nitric oxide (NO) and natriuretic peptides (NPs), regulating a broad array of physiologic processes. The elevated intracellular cGMP level exerts its physiological action through two forms of cGMP-dependent protein kinase (PKG), cGMP-regulated phosphodiesterases (PDE2, PDE3) and cGMP-gated cation channels, among which PKGs might be the primary mediator. PKG1 isoform-specific activation of established substrates leads to reduction of cytosolic calcium concentration and/or decrease in the sensitivity of myofilaments to Ca2+ (Ca2+-desensitization), resulting in smooth muscle relaxation. In cardiac myocyte, PKG directly phosphorylates a member of the transient potential receptor canonical channel family, TRPC6, suppressing this nonselective ion channel's Ca2+ conductance, G-alpha-q agonist-induced NFAT activation, and myocyte hypertrophic responses. PKG also opens mitochondrial ATP-sensitive K+ (mitoKATP) channels and subsequent release of ROS triggers cardioprotection.

Interactions and regulation (reference wiring, genes placed by orthology):
- Agtr1 group (Agtr1, Ednra, Adra1a, Adra1b, Adra1d, Adra2a, Adra2b, Adra2c, 102915006 [AGTR1]) activates Gnaq/Gna11 and Gna13.
- Agtr1 group indirectly activates Trpc6.
- Gnaq/Gna11 activates Plcb3 group (Plcb3, Plcb2, Plcb4, Plcb1).
- Plcb3 group activates D-myo-Inositol 1,4,5-trisphosphate.
- D-myo-Inositol 1,4,5-trisphosphate activates Itpr1/Itpr2.
- Gna13 indirectly activates Rhoa.
- Rhoa activates Rock1/Rock2.
- Rock1/Rock2 inhibits Ppp1ca group (Ppp1ca, Ppp1cc, Ppp1cb, Ppp1r12a) by phosphorylation.
- Ppp1ca group inhibits Myl9 by phosphorylation.
- Ppp3cb group (Ppp3cb, Ppp3cc, Ppp3ca, Ppp3r1, Ppp3r2, 143274365 [PPP3R]) activates Nfatc1 group (Nfatc1, Nfatc2, Nfatc3, Nfatc4) by dephosphorylation.
- Nfatc1 group binds Mef2a/Mef2b/Mef2c and Gata4.
- Nfatc1 group induces expression of Myh6/102927451 [MYH6_7] and Trpc6.
- Calcium cation activates Calm3 group (Calm3, Calm1, Calm2, Calml4, 102911961 [CALM], 102913850 [CALM]).
- Calm3 group activates Mylk3 group (Mylk3, Mylk, Mylk4, Mylk2).
- Mylk3 group activates Myl9 by phosphorylation.
- Nppa activates Npr1.
- Npr1 activates 3',5'-Cyclic GMP.
- 3',5'-Cyclic GMP activates Prkg1/Prkg2, Cnga1 and Pde2a.
- 3',5'-Cyclic GMP inhibits Pde3a/Pde3b.
- Prkg1/Prkg2 activates Slc8a3/Slc8a1/Slc8a2, Atp1a2 group (Atp1a2, Atp1a4, Atp1a3, Atp1a1, Atp1b1, Atp1b2, Atp1b4, Fxyd2) and Atp2b2 group (Atp2b2, Atp2b3, Atp2b1, Atp2b4).
- Prkg1/Prkg2 indirectly activates Prkce.
- Prkg1/Prkg2 activates Kcnma1 group (Kcnma1, Kcnmb1, Kcnmb2, Kcnmb3, Kcnmb4), Rgs2, Gtf2i, Irag1, Pln, Creb1 group (Creb1, Atf2, Atf4, Creb3l2, Creb3l1, Creb3, Creb3l3, Creb3l4, Creb5, Atf6b), Bad, Vasp, Raf1 and Ppp1ca group by phosphorylation.
- Prkg1/Prkg2 inhibits Trpc6, Cacna1c group (Cacna1c, Cacna1d, Cacna1f, Cacna1s) and Plcb3 group by phosphorylation.
- Rgs2 indirectly inhibits Gnaq/Gna11.
- Kcnma1 group inhibits Cacna1c group.
- Irag1 inhibits Itpr1/Itpr2.
- Pln binds Atp2a1/Atp2a2/Atp2a3.
- Prkce activates Kcnj8.
- Raf1 activates Map2k1/Map2k2 by phosphorylation.
- Map2k1/Map2k2 activates Mapk3/Mapk1 by phosphorylation.
- Nppc activates Npr2.
- Npr2 activates 3',5'-Cyclic GMP.
- Adcy1 group (Adcy1, Adcy2, Adcy3, Adcy4, Adcy5, Adcy6, Adcy7, Adcy8, Adcy9) activates 3',5'-Cyclic AMP.
- Hydrogen peroxide indirectly activates Prkce.
- Prkce inhibits Vdac1 group (Vdac1, Vdac2, Vdac3, Slc25a4, Slc25a31, Slc25a5, Ppif).
- Ins activates Insr.
- Insr activates Irs1 group (Irs1, Irs2, Irs4, 102925735 [IRS3]).
- Irs1 group activates Pik3cg/Pik3r6/Pik3r5.
- Pik3cg/Pik3r6/Pik3r5 activates Akt1/Akt2/Akt3.
- Akt1/Akt2/Akt3 activates Nos3 by phosphorylation.
- Nos3 activates Nitric oxide.
- Nitric oxide activates Gucy1a2 group (Gucy1a2, Gucy1a1, Gucy1b1, 102902817 [GUCY1B]).
- Gucy1a2 group activates 3',5'-Cyclic GMP.
- Adenosine activates Adora1/Adora3.
- Adora1/Adora3 activates Gnai3 group (Gnai3, Gnai1, Gnai2, 121821210 [GNAI]).
- Gnai3 group activates Pik3cg/Pik3r6/Pik3r5.
- Bdkrb2 activates Gnai3 group.
- Oprd1 activates Gnai3 group.
- Adrb1/Adrb2/Adrb3 activates Gnai3 group.
- Gnai3 group activates Nos3.

Genes:
- Mylk3 (102907697): (RefSeq) myosin light chain kinase 3 isoform X1 [K00907; EC 2.7.11.18]
- Mylk (102914808): (RefSeq) myosin light chain kinase, smooth muscle isoform X2 [K00907; EC 2.7.11.18]
- Mylk4 (102918526): (RefSeq) myosin light chain kinase family member 4 isoform X1 [K00907; EC 2.7.11.18]
- Mylk2 (102919413): (RefSeq) myosin light chain kinase 2, skeletal\/cardiac muscle [K00907; EC 2.7.11.18]
- Fxyd2 (107402798): sodium/potassium-transporting ATPase subunit gamma (FXYD domain-containing ion transport regulator 2) [K01538]
- Atp1a2 (102904591): sodium/potassium-transporting ATPase subunit alpha-2 [K01539; EC 7.2.2.13]
- Atp1a4 (102905089): sodium/potassium-transporting ATPase subunit alpha-4 [K01539; EC 7.2.2.13]
- Atp1a3 (102915193): sodium/potassium-transporting ATPase subunit alpha-3 isoform X2 [K01539; EC 7.2.2.13]
- Atp1a1 (102919622): sodium/potassium-transporting ATPase subunit alpha-1 [K01539; EC 7.2.2.13]
- Atp1b1 (102913570): sodium/potassium-transporting ATPase subunit beta-1 [K01540]
- Atp1b2 (102921702): sodium/potassium-transporting ATPase subunit beta-2 [K01540]
- Atp1b4 (102925384): protein ATP1B4 [K01540]
- Bad (102907851): Bcl-2-antagonist of cell death [K02158]
- Calm3 (102902744): (RefSeq) calmodulin-3 [K02183]
- Calm1 (102911036): (RefSeq) calmodulin-1 [K02183]
- 102911961: calmodulin-like protein 3 [K02183]
- 102913850: uncharacterized protein LOC102913850 [K02183]
- Calm2 (102921473): (RefSeq) calmodulin-2 isoform X3 [K02183]
- Calml4 (102928178): (RefSeq) calmodulin-like protein 4 isoform X2 [K02183]
- Gtf2i (102902849): (RefSeq) general transcription factor II-I isoform X1 [K03121]
- Bdkrb2 (102913654): bradykinin receptor B2 [K03916]
- Adra1a (102927553): adrenergic receptor alpha-1A [K04135]
- Adra1b (102909759): adrenergic receptor alpha-1B [K04136]
- Adra1d (102924105): adrenergic receptor alpha-1D [K04137]
- Adra2a (102917215): adrenergic receptor alpha-2A [K04138]
- Adra2b (102911612): adrenergic receptor alpha-2B [K04139]
- Adra2c (102924033): adrenergic receptor alpha-2C [K04140]
- Adrb1 (102903709): adrenergic receptor beta-1 [K04141]
- Adrb2 (102921054): adrenergic receptor beta-2 [K04142]
- Adrb3 (102925544): adrenergic receptor beta-3 [K04143]
- Agtr1 (102911541): angiotensin II receptor type 1 [K04166]
- 102915006: angiotensin II receptor type 1 [K04166]
- Ednra (102920160): endothelin receptor type A [K04197]
- Oprd1 (102919470): delta-type opioid receptor [K04213]
- Adora1 (102924555): adenosine receptor A1 [K04265]
- Adora3 (102912696): adenosine receptor A3 [K04268]
- Ppp3cb (102907145): serine/threonine-protein phosphatase 2B catalytic subunit [K04348; EC 3.1.3.16]
- Ppp3cc (102910588): serine/threonine-protein phosphatase 2B catalytic subunit [K04348; EC 3.1.3.16]
- Ppp3ca (102921678): serine/threonine-protein phosphatase 2B catalytic subunit [K04348; EC 3.1.3.16]
- Raf1 (102913391): (RefSeq) RAF proto-oncogene serine\/threonine-protein kinase [K04366; EC 2.7.11.1]
- Map2k1 (102908507): (RefSeq) dual specificity mitogen-activated protein kinase kinase 1 isoform X1 [K04368; EC 2.7.12.2]
- Map2k2 (102918665): (RefSeq) dual specificity mitogen-activated protein kinase kinase 2 isoform X2 [K04369; EC 2.7.12.2]
- Mapk3 (102904106): (RefSeq) mitogen-activated protein kinase 3 [K04371; EC 2.7.11.24]
- Mapk1 (102918009): (RefSeq) mitogen-activated protein kinase 1 [K04371; EC 2.7.11.24]
- Atf4 (102903203): cyclic AMP-dependent transcription factor ATF-4 [K04374]
- Nfatc1 (102927381): nuclear factor of activated T-cells, cytoplasmic 1 [K04446]
- Atf2 (102910820): cyclic AMP-dependent transcription factor ATF-2 [K04450]
- Mef2c (102906334): MADS-box transcription enhancer factor 2C [K04454]
- Akt1 (102913956): (RefSeq) RAC-alpha serine\/threonine-protein kinase [K04456; EC 2.7.11.1]
- Akt2 (102916483): (RefSeq) RAC-beta serine\/threonine-protein kinase isoform X1 [K04456; EC 2.7.11.1]
- Akt3 (102925608): (RefSeq) RAC-gamma serine\/threonine-protein kinase isoform X1 [K04456; EC 2.7.11.1]
- Rhoa (102921238): Ras homolog gene family, member A [K04513]
- Rock1 (102907796): (RefSeq) rho-associated protein kinase 1 [K04514; EC 2.7.11.39]
- Ins (102928305): insulin [K04526]
- Insr (102928259): (RefSeq) insulin receptor isoform X1 [K04527; EC 2.7.10.1]
- Gnai3 (102914228): guanine nucleotide-binding protein G(i) subunit alpha [K04630]
- Gnai1 (102926351): guanine nucleotide-binding protein G(i) subunit alpha [K04630]
- Gnai2 (102928816): guanine nucleotide-binding protein G(i) subunit alpha [K04630]
- 121821210: guanine nucleotide-binding protein G(i) subunit alpha [K04630]
- Gnaq (102910077): guanine nucleotide-binding protein G(q) subunit alpha [K04634]
- Gna11 (143270227): guanine nucleotide-binding protein subunit alpha-11 [K04635]
- Gna13 (102913970): guanine nucleotide-binding protein subunit alpha-13 [K04639]
- Cacna1c (102912159): voltage-dependent calcium channel L type alpha-1C [K04850]
- Cacna1d (102927026): voltage-dependent calcium channel L type alpha-1D [K04851]
- Cacna1f (102915537): voltage-dependent calcium channel L type alpha-1F [K04853]
- Cacna1s (102910259): voltage-dependent calcium channel L type alpha-1S [K04857]
- Kcnma1 (102922085): potassium large conductance calcium-activated channel subfamily M alpha member 1 [K04936]
- Kcnmb1 (102916083): potassium large conductance calcium-activated channel subfamily M beta member 1 [K04937]
- Kcnmb2 (102919530): potassium large conductance calcium-activated channel subfamily M beta member 2 [K04938]
- Kcnmb3 (102910925): potassium large conductance calcium-activated channel subfamily M beta member 3 [K04939]
- Kcnmb4 (102905621): potassium large conductance calcium-activated channel subfamily M beta member 4 [K04941]
- Cnga1 (102917951): cyclic nucleotide gated channel alpha 1 [K04948]
- Itpr1 (102906226): inositol 1,4,5-triphosphate receptor type 1 [K04958]
- Itpr2 (102915286): inositol 1,4,5-triphosphate receptor type 2 [K04959]
- Trpc6 (102910262): transient receptor potential cation channel subfamily C member 6 [K04969]
- Kcnj8 (102906899): potassium inwardly-rectifying channel subfamily J member 8 [K05001]
- Slc8a3 (102905844): solute carrier family 8 (sodium/calcium exchanger) [K05849]
- Slc8a1 (102906238): solute carrier family 8 (sodium/calcium exchanger) [K05849]
- Slc8a2 (102922110): solute carrier family 8 (sodium/calcium exchanger) [K05849]
- Atp2b2 (102904198): P-type Ca2+ transporter type 2B [K05850; EC 7.2.2.10]
- Atp2b3 (102906977): P-type Ca2+ transporter type 2B [K05850; EC 7.2.2.10]
- Atp2b1 (102908558): P-type Ca2+ transporter type 2B [K05850; EC 7.2.2.10]
- Atp2b4 (102918011): P-type Ca2+ transporter type 2B [K05850; EC 7.2.2.10]
- Pln (102914772): phospholamban [K05852]
- Atp2a1 (102912889): P-type Ca2+ transporter type 2A [K05853; EC 7.2.2.10]
- Atp2a2 (102916030): P-type Ca2+ transporter type 2A [K05853; EC 7.2.2.10]
- Atp2a3 (102923049): P-type Ca2+ transporter type 2A [K05853; EC 7.2.2.10]
- Plcb3 (102908345): phosphatidylinositol phospholipase C, beta [K05858; EC 3.1.4.11]
- Plcb2 (102920318): phosphatidylinositol phospholipase C, beta [K05858; EC 3.1.4.11]
- Plcb4 (102921461): phosphatidylinositol phospholipase C, beta [K05858; EC 3.1.4.11]
- Plcb1 (102921769): phosphatidylinositol phospholipase C, beta [K05858; EC 3.1.4.11]
- Vdac1 (102904499): voltage-dependent anion channel protein 1 [K05862]
- Slc25a4 (102908816): solute carrier family 25 (mitochondrial adenine nucleotide translocator), member 4/5/6/31 [K05863]
- Slc25a31 (102921059): solute carrier family 25 (mitochondrial adenine nucleotide translocator), member 4/5/6/31 [K05863]
- Slc25a5 (102924593): solute carrier family 25 (mitochondrial adenine nucleotide translocator), member 4/5/6/31 [K05863]
- Creb1 (102909153): cyclic AMP-responsive element-binding protein 1 [K05870]
- Ppp3r1 (102909152): serine/threonine-protein phosphatase 2B regulatory subunit [K06268]
- Ppp3r2 (102910627): serine/threonine-protein phosphatase 2B regulatory subunit [K06268]
- 143274365: serine/threonine-protein phosphatase 2B regulatory subunit [K06268]
- Ppp1ca (102911705): serine/threonine-protein phosphatase PP1 catalytic subunit [K06269; EC 3.1.3.16]
- Ppp1cc (102920877): serine/threonine-protein phosphatase PP1 catalytic subunit [K06269; EC 3.1.3.16]
- Ppp1cb (102922618): serine/threonine-protein phosphatase PP1 catalytic subunit [K06269; EC 3.1.3.16]
- Ppp1r12a (102924332): protein phosphatase 1 regulatory subunit 12A [K06270]
- Vasp (102917914): vasodilator-stimulated phosphoprotein [K06274]
- Irs2 (102925488): insulin receptor substrate 2 [K07187]
- Prkg1 (102916699): (RefSeq) cGMP-dependent protein kinase 1 isoform X1 [K07376; EC 2.7.11.12]
- Adcy1 (102907490): adenylate cyclase 1 [K08041; EC 4.6.1.1]
- Adcy2 (102910192): adenylate cyclase 2 [K08042; EC 4.6.1.1]
- Adcy3 (102929035): adenylate cyclase 3 [K08043; EC 4.6.1.1]
- Adcy4 (102916432): adenylate cyclase 4 [K08044; EC 4.6.1.1]
- Adcy5 (102925762): adenylate cyclase 5 [K08045; EC 4.6.1.1]
- Adcy6 (102911359): adenylate cyclase 6 [K08046; EC 4.6.1.1]
- Adcy7 (102912717): adenylate cyclase 7 [K08047; EC 4.6.1.1]
- Adcy8 (102916089): adenylate cyclase 8 [K08048; EC 4.6.1.1]
- Adcy9 (102903436): adenylate cyclase 9 [K08049; EC 4.6.1.1]
- Creb5 (102923834): cyclic AMP-responsive element-binding protein 5 [K09047]
- Creb3l2 (102916492): cyclic AMP-responsive element-binding protein 3 [K09048]
- Creb3l1 (102917159): cyclic AMP-responsive element-binding protein 3 [K09048]
- Creb3 (102918401): cyclic AMP-responsive element-binding protein 3 [K09048]
- Creb3l3 (102919478): cyclic AMP-responsive element-binding protein 3 [K09048]
- Creb3l4 (102925975): cyclic AMP-responsive element-binding protein 3 [K09048]
- Atf6b (102908850): cyclic AMP-dependent transcription factor ATF-6 beta [K09049]
- Gata4 (102907600): GATA-binding protein 4 [K09183]
- Mef2a (102928004): MADS-box transcription enhancer factor 2A [K09260]
- Mef2b (102906378): MADS-box transcription enhancer factor 2B [K09261]
- Ppif (102927569): peptidyl-prolyl isomerase F (cyclophilin D) [K09565; EC 5.2.1.8]
- Gucy1a2 (102906973): guanylate cyclase soluble subunit alpha [K12318; EC 4.6.1.2]
- Gucy1a1 (102916648): guanylate cyclase soluble subunit alpha [K12318; EC 4.6.1.2]
- 102902817: guanylate cyclase soluble subunit beta [K12319; EC 4.6.1.2]
- Gucy1b1 (102916104): guanylate cyclase soluble subunit beta [K12319; EC 4.6.1.2]
- Npr1 (102922973): (RefSeq) atrial natriuretic peptide receptor 1 [K12323; EC 4.6.1.2]
- Npr2 (102920250): (RefSeq) atrial natriuretic peptide receptor 2 isoform X1 [K12324; EC 4.6.1.2]
- Nppa (102909839): natriuretic peptide A [K12334]
- Nppc (102922901): natriuretic peptide C [K12336]
- Irag1 (102927212): inositol 1,4,5-triphosphate receptor-associated 1 [K12337]
- Myl9 (102907670): myosin regulatory light polypeptide 9 [K12755]
- Nos3 (102924928): nitric-oxide synthase, endothelial [K13242; EC 1.14.13.39]
- Pde3b (102919274): cGMP-inhibited 3',5'-cyclic phosphodiesterase B [K13296; EC 3.1.4.17]
- Pde5a (102912508): cGMP-specific 3',5'-cyclic phosphodiesterase [K13762; EC 3.1.4.35]
- Vdac2 (102923946): voltage-dependent anion channel protein 2 [K15040]
- Vdac3 (102912780): voltage-dependent anion channel protein 3 [K15041]
- Irs1 (102910396): insulin receptor substrate 1 [K16172]
- Nfatc2 (102915919): nuclear factor of activated T-cells, cytoplasmic 2 [K17332]
- Nfatc3 (102926431): nuclear factor of activated T-cells, cytoplasmic 3 [K17333]
- Nfatc4 (102916748): nuclear factor of activated T-cells, cytoplasmic 4 [K17334]
- Rock2 (102925977): (RefSeq) rho-associated protein kinase 2 [K17388; EC 2.7.11.39]
- 102925735: insulin receptor substrate 3 [K17445]
- Irs4 (102911330): insulin receptor substrate 4 [K17446]
- 102927451: myosin heavy chain 6/7 [K17751]
- Myh6 (102927752): myosin-6 isoform X1 [K17751]
- Prkce (102925292): (RefSeq) protein kinase C epsilon type isoform X1 [K18050; EC 2.7.11.13]
- Rgs2 (102928292): regulator of G-protein signaling 2 [K18154]
- Pde2a (102916095): cGMP-dependent 3',5'-cyclic phosphodiesterase [K18283; EC 3.1.4.17]
- Pde3a (102910648): cGMP-inhibited 3',5'-cyclic phosphodiesterase A [K19021; EC 3.1.4.17]
- Prkg2 (102905766): (RefSeq) cGMP-dependent protein kinase 2 isoform X1 [K19477; EC 2.7.11.12]
- Pik3cg (102920871): phosphatidylinositol-4,5-bisphosphate 3-kinase catalytic subunit gamma [K21289; EC 2.7.1.153]
- Pik3r6 (102908837): phosphoinositide-3-kinase regulatory subunit 5/6 [K21290]
- Pik3r5 (102909351): phosphoinositide-3-kinase regulatory subunit 5/6 [K21290]
